Upstream protein: Lims1
Organism: Rattus norvegicus (translated from human by orthology)
Modification: phosphorylation
Evidence: text mining, prediction, high-throughput screens or automatic expansion of pathway diagrams; not curated as such by hand; the effect may be indirect

Proteins and sites reported downstream:
Bcl2l11: Ser65 [REACH; PMID 26405162]; Ser69 [REACH; PMID 26405162]
Ptk2: Tyr397 [REACH; PMID 23765260]